Organism: Martelella radicis. Proteins placed by automatic annotation (unreviewed entries).

Sub-pathway: UDP from UMP (UMPK route)
Step 1 of 1: UMP kinase (EC 2.7.4.22). Genes: pyrH (GGR30_001665, A0A7W6P8Z6)
  UMP + ATP = UDP + ADP [RHEA:24400]

Sub-pathway: CTP from UDP
Step 2 of 2: CTP synthase (glutamine hydrolyzing) (EC 6.3.4.2). Genes: pyrG (GGR30_001587, A0A7W6KK63)
  UTP + L-glutamine + ATP + H2O = CTP + L-glutamate + ADP + phosphate + 2 H(+) [RHEA:26426]
  L-glutamine + H2O = L-glutamate + NH4(+) [RHEA:15889]
  UTP + NH4(+) + ATP = CTP + ADP + phosphate + 2 H(+) [RHEA:16597]

Pathway: CTP biosynthesis via de novo pathway (pyrimidine metabolism) in Martelella radicis.
